Amino acid metabolism > degradation > proline
Beta vulgaris, MapMan bin assignment (PLAZA 5.0)

Identifier: 4.2.3
Parent bin: Amino acid metabolism > degradation
Child terms with annotated genes: Amino acid metabolism > degradation > proline > proline dehydrogenase (1); Amino acid metabolism > degradation > proline > delta-1-pyrroline-5-carboxylate dehydrogenase (1)

Amino acid metabolism > degradation > proline > proline dehydrogenase (1):
EL10Ac2g04654

Amino acid metabolism > degradation > proline > delta-1-pyrroline-5-carboxylate dehydrogenase (1):
EL10Ac5g10953
